Protein biosynthesis > ribosome biogenesis > large ribosomal subunit (LSU) > LSU processome > 60S ribosomal subunit cytoplasmic maturation > maturation factor (NSA2)
Malus domestica, MapMan bin assignment (PLAZA 5.0)

Identifier: 17.1.2.2.3.3
Parent bin: Protein biosynthesis > ribosome biogenesis > large ribosomal subunit (LSU) > LSU processome > 60S ribosomal subunit cytoplasmic maturation

Genes assigned to this bin (2):
- MD05G1235300
- MD10G1211300
